MapMan bin: Amino acid metabolism > degradation > lysine > D-2-hydroxyglutarate synthase
Species: Physcomitrium patens
Database: MapMan bin assignment (PLAZA 5.0)
Identifier: 4.2.4.3
Parent bin: Amino acid metabolism > degradation > lysine

Genes assigned to this bin (1):
- LOC112291053 (2-oxoadipate dioxygenase/decarboxylase, chloroplastic/amyloplastic)
